Pathway: Arginine and proline metabolism - Cryptosporidium parvum
KEGG pathway cpv00330
Organism: Cryptosporidium parvum (Eukaryotes > Protists > Alveolates > Apicomplexans)
The steps and any description are KEGG's general ones. This genome's genes are matched to them by orthology.
Class: Metabolism > Amino acid metabolism

## Proline biosynthesis, glutamate => proline (module M00015, complete in this genome)
Step 1: L-Glutamate => L-Glutamyl 5-phosphate. ATP + L-Glutamate <=> ADP + L-Glutamyl 5-phosphate (R00239, EC 2.7.2.11). Catalysed by glutamate 5-kinase: cgd2_2300.
Step 2: L-Glutamyl 5-phosphate => L-Glutamate 5-semialdehyde. L-Glutamate 5-semialdehyde + Orthophosphate + NADP+ <=> L-Glutamyl 5-phosphate + NADPH + H+ (R03313, EC 1.2.1.41). Catalysed by glutamate-5-semialdehyde dehydrogenase: cgd7_4940.
Step 3: L-Glutamate 5-semialdehyde <=> (S)-1-Pyrroline-5-carboxylate. L-Glutamate 5-semialdehyde <=> (S)-1-Pyrroline-5-carboxylate + H2O (R03314). Non-enzymatic.
Step 4: (S)-1-Pyrroline-5-carboxylate <=> L-Proline. L-Proline + NADP+ <=> (S)-1-Pyrroline-5-carboxylate + NADPH + H+ (R01251, EC 1.5.1.2). Catalysed by pyrroline-5-carboxylate reductase: cgd6_3720.

## Further reactions
* (S)-1-Pyrroline-5-carboxylate <=> L-Proline. L-Proline + NAD+ <=> (S)-1-Pyrroline-5-carboxylate + NADH + H+ (R01248, EC 1.5.1.2). Catalysed by pyrroline-5-carboxylate reductase: cgd6_3720.
* L-1-Pyrroline-3-hydroxy-5-carboxylate => Hydroxyproline. Hydroxyproline + NAD+ <=> L-1-Pyrroline-3-hydroxy-5-carboxylate + NADH + H+ (R03291, EC 1.5.1.2). Catalysed by pyrroline-5-carboxylate reductase: cgd6_3720.
* L-1-Pyrroline-3-hydroxy-5-carboxylate => Hydroxyproline. Hydroxyproline + NADP+ <=> L-1-Pyrroline-3-hydroxy-5-carboxylate + NADPH + H+ (R03293, EC 1.5.1.2). Catalysed by pyrroline-5-carboxylate reductase: cgd6_3720.

## Modules complete in this genome
* Proline biosynthesis, glutamate => proline (M00015)
